Organism: Oryza australiensis

Inferred computationally, by protein orthology, from the curated rice pathway; names of forms and residue numbers follow that pathway's proteins.

Steps:

Reaction 1: dihydrokaempferol + NADPH + H+ + O2 -> dihydroquercetin + NADP+ + H2O
Reaction: dihydrokaempferol + NADPH + H+ + O2 => dihydroquercetin + NADP+ + H2O
Compartment: cytosol
Catalyst: Homologues of flavonoid-3-hydroxylase (LOC_OS10G16974.1), flavonoid 3'-monooxygenase activity (EC 1.14.14.82)
Where:
  dihydroquercetin = (+)-taxifolin
  Homologues of flavonoid-3-hydroxylase (LOC_OS10G16974.1) = any of AuLcomp98680_c0_seq1, AuLcomp98821_c0_seq1

Participating genes (2): AuLcomp98680_c0_seq1, AuLcomp98821_c0_seq1

Name of the pathway: Leucopelargonidin and leucocyanidin biosynthesis
Plant Reactome R-OAU-1119415

Part of: Secondary metabolism